One subsystem of EMBL GEMs Thaumasiovibrio subtropicus C4V358, a genome-scale metabolic model of Thaumasiovibrio subtropicus C4V358: 79 reactions and 95 genes.
The model file names no subsystems; reactions are grouped by the subsystem or pathway that their identifiers have in BiGG, VMH, KEGG or MetaCyc, so a group may be only a fragment of its pathway.

1. 2  hydroxymethyl phenol transport inout via proton symport
   H+ [extracellular space] + 2 Hydroxymethyl phenol [extracellular space] ⇌ H+ [cytosol] + 2 Hydroxymethyl phenol [cytosol]

2. 2 Phosphoglycolate transport inout via proton symport
   H+ [extracellular space] + 2-Phosphoglycolate [extracellular space] ⇌ 2-Phosphoglycolate [cytosol] + H+ [cytosol]

3. N-Acetyl-D-glucosamine transport via PEP:Pyr PTS
   Phosphoenolpyruvate [cytosol] + N-Acetyl-D-glucosamine [extracellular space] → N-Acetyl-D-glucosamine 6-phosphate [cytosol] + Pyruvate [cytosol]
   Genes: WP_087017029.1 and WP_087017031.1 and WP_087017050.1 and WP_087018807.1

4. Acetoin transport via ABC system
   ATP [cytosol] + H2O [cytosol] + R Acetoin [extracellular space] → ADP [cytosol] + H+ [cytosol] + Phosphate [cytosol] + R Acetoin [cytosol]

5. Adenosine transport in via proton symport
   Adenosine [extracellular space] + H+ [extracellular space] → Adenosine [cytosol] + H+ [cytosol]
   Genes: WP_087021932.1

6. L-arabinose transport via proton symport
   L-Arabinose [extracellular space] + H+ [extracellular space] ⇌ L-Arabinose [cytosol] + H+ [cytosol]

7. L asparagine reversible transport via proton symport
   L-Asparagine [extracellular space] + H+ [extracellular space] ⇌ L-Asparagine [cytosol] + H+ [cytosol]
   Genes: WP_087026825.1

8. L aspartate reversible transport via proton symport
   L-Aspartate [extracellular space] + H+ [extracellular space] ⇌ L-Aspartate [cytosol] + H+ [cytosol]
   Genes: WP_087024188.1 or WP_087026825.1

9. Calcium efflux  via ABC system, EC 3.6.3, 3.6.3.8
   ATP [cytosol] + Calcium [cytosol] + H2O [cytosol] → ADP [cytosol] + H+ [cytosol] + Phosphate [cytosol] + Calcium [extracellular space]
   Genes: WP_087021084.1

10. Cadminum transport out via antiport
   Cadmium [cytosol] + H+ [extracellular space] + Potassium [extracellular space] → H+ [cytosol] + Potassium [cytosol] + Cadmium [extracellular space]

11. Cellobiose transport via PEP:Pyr PTS
   Phosphoenolpyruvate [cytosol] + Cellobiose [extracellular space] → Pyruvate [periplasm] + 6pgg c [cytosol]
   Genes: WP_087018814.1

12. Choline sulfate transport in via ABC system
   ATP [cytosol] + H2O [cytosol] + Choline sulfate [extracellular space] → ADP [cytosol] + H+ [cytosol] + Phosphate [cytosol] + Choline sulfate [cytosol]

13. Citrate transport in via Ni complex
   Citrate [extracellular space] + H+ [extracellular space] + Nickel [extracellular space] → Citrate [cytosol] + H+ [cytosol] + Nickel [cytosol]

14. Citrate transport in via Co complex
   Citrate [extracellular space] + Co2+ [extracellular space] + H+ [extracellular space] → Citrate [cytosol] + Co2+ [cytosol] + H+ [cytosol]

15. L-carnitine transport via ABC system
   ATP [cytosol] + H2O [cytosol] + L-Carnitine [extracellular space] → ADP [cytosol] + L-Carnitine [cytosol] + H+ [cytosol] + Phosphate [cytosol]

16. Copper transport via ABC system, EC 3.6.3.4
   ATP [cytosol] + H2O [cytosol] + Cu2+ [extracellular space] → ADP [cytosol] + Cu2+ [cytosol] + H+ [cytosol] + Phosphate [cytosol]

17. Cytidine transport in via proton symport
   Cytidine [extracellular space] + H+ [extracellular space] → Cytidine [cytosol] + H+ [cytosol]
   Genes: WP_087021932.1

18. Diacetyl transport out via proton antiport
   H+ [extracellular space] + Diacetyl [cytosol] → H+ [cytosol] + Diacetyl [extracellular space]

19. D-alanine transport via proton symport
   D-Alanine [extracellular space] + H+ [extracellular space] ⇌ D-Alanine [cytosol] + H+ [cytosol]
   Genes: WP_087017778.1 or WP_087018466.1 or WP_087022083.1

20. Dipeptide transport via ABC system  cgly
   ATP [cytosol] + H2O [cytosol] + Cys-Gly [extracellular space] → ADP [cytosol] + Cys-Gly [cytosol] + H+ [cytosol] + Phosphate [cytosol]
   Genes: WP_087025189.1 and WP_087025191.1 and WP_087025193.1 and WP_087025195.1

21. Iron (II) transport via ABC system
   ATP [cytosol] + H2O [cytosol] + Fe2+ [extracellular space] → ADP [cytosol] + Fe2+ [cytosol] + H+ [cytosol] + Phosphate [cytosol]
   Genes: WP_087022645.1 or WP_087023127.1 or WP_087026303.1 or (WP_087022648.1 and WP_087026303.1)

22. Iron (III) transport via ABC system, EC 3.6.3.30
   ATP [cytosol] + H2O [cytosol] + Fe3+ [extracellular space] → ADP [cytosol] + Fe3+ [cytosol] + H+ [cytosol] + Phosphate [cytosol]
   Genes: WP_087023127.1

23. D-fructose transport via PEP:Pyr PTS
   Phosphoenolpyruvate [cytosol] + D-Fructose [extracellular space] → D-Fructose 1-phosphate [cytosol] + Pyruvate [cytosol]
   Genes: WP_087018500.1 or WP_087018505.1 or (WP_087016360.1 and WP_087018507.1)

24. Fumarate reversible transport via symport
   Fumarate [extracellular space] + H+ [extracellular space] ⇌ Fumarate [cytosol] + H+ [cytosol]
   Genes: WP_087016354.1 or WP_087016425.1

25. D-gluconate transport via proton symport, reversible
   D-Gluconate [extracellular space] + H+ [extracellular space] ⇌ D-Gluconate [cytosol] + H+ [cytosol]
   Genes: WP_087016558.1

26. D-glucose transport via PEP:Pyr PTS
   Phosphoenolpyruvate [cytosol] + D-Glucose [extracellular space] → D-Glucose 6-phosphate [cytosol] + Pyruvate [cytosol]
   Genes: (WP_087017029.1 and WP_087017031.1 and WP_087017050.1 and WP_087018807.1) or (WP_087017029.1 and WP_087017031.1 and WP_087017050.1 and WP_087026752.1)

27. L glutamate transport via proton symport  reversible
   L-Glutamate [extracellular space] + H+ [extracellular space] ⇌ L-Glutamate [cytosol] + H+ [cytosol]
   Genes: WP_087024188.1

28. Na+/glutamate symport
   L-Glutamate [extracellular space] + Sodium [extracellular space] → L-Glutamate [cytosol] + Sodium [cytosol]
   Genes: WP_087024188.1 or WP_087026817.1

29. Glycine transport via ABC system
   ATP [cytosol] + H2O [cytosol] + Glycine [periplasm] → ADP [cytosol] + Glycine [cytosol] + H+ [cytosol] + Phosphate [cytosol]
   Genes: WP_087025514.1 and WP_087025518.1 and WP_087025520.1 and WP_087025628.1

30. Glycine betaine transport via proton symport, reversible
   Glycine betaine [extracellular space] + H+ [extracellular space] ⇌ Glycine betaine [cytosol] + H+ [cytosol]
   Genes: WP_087019213.1 or WP_087019721.1

31. Sn-Glycerol 3-phosphate transport via ABC system, EC 3.6.3.20
   ATP [cytosol] + H2O [cytosol] + Glycerol 3-phosphate [extracellular space] → ADP [cytosol] + Glycerol 3-phosphate [cytosol] + H+ [cytosol] + Phosphate [cytosol]
   Genes: WP_087019620.1 and WP_087019654.1 and WP_087023957.1

32. Glycerol-3-phosphate : phosphate antiporter
   Phosphate [cytosol] + Glycerol 3-phosphate [extracellular space] → Glycerol 3-phosphate [cytosol] + Phosphate [extracellular space]
   Genes: WP_087023138.1

33. Hexadecanoate transport via proton symport
   H+ [extracellular space] + Hexadecanoate (n-C16:0) [extracellular space] → H+ [cytosol] + Hexadecanoate (n-C16:0) [cytosol]
   Genes: WP_087017263.1

34. Hexadecanoate transport via proton symport
   H+ [periplasm] + Hexadecanoate (n-C16:0) [periplasm] → H+ [cytosol] + Hexadecanoate (n-C16:0) [cytosol]
   Genes: WP_087017263.1 or WP_087021262.1 or WP_087021418.1

35. Mercury transport
   Hg2+ [extracellular space] ⇌ Hg2+ [cytosol]

36. Hydroquinone transport inout via proton symport
   H+ [extracellular space] + Hydroquinone [extracellular space] ⇌ H+ [cytosol] + Hydroquinone [cytosol]

37. L isoleucine reversible transport via proton symport
   H+ [extracellular space] + L-Isoleucine [extracellular space] ⇌ H+ [cytosol] + L-Isoleucine [cytosol]
   Genes: WP_087016349.1

38. Inositol transport in via proton symport
   H+ [extracellular space] + Myo-Inositol [extracellular space] ⇌ H+ [cytosol] + Myo-Inositol [cytosol]

39. Potassium transport via uniport (facilitated diffusion)
   Potassium [extracellular space] → Potassium [cytosol]
   Genes: WP_087024772.1

40. L leucine reversible transport via proton symport
   H+ [extracellular space] + L-Leucine [extracellular space] ⇌ H+ [cytosol] + L-Leucine [cytosol]
   Genes: WP_087016349.1

41. L-leucine transport in via sodium symport
   L-Leucine [periplasm] + Sodium [periplasm] ⇌ L-Leucine [cytosol] + Sodium [cytosol]
   Genes: WP_087016349.1

42. L lysine transport out via proton antiport reversible
   L-Lysine [cytosol] + H+ [extracellular space] → H+ [cytosol] + L-Lysine [extracellular space]
   Genes: WP_087026038.1

43. Malate HNa lactate antiporter
   L-Lactate [cytosol] + Sodium [cytosol] + 2 H+ [extracellular space] + L-Malate [extracellular space] → 2 H+ [cytosol] + L-Malate [cytosol] + L-Lactate [extracellular space] + Sodium [extracellular space]
   Genes: WP_087025979.1

44. L malate reversible transport via proton symport
   H+ [extracellular space] + L-Malate [extracellular space] ⇌ H+ [cytosol] + L-Malate [cytosol]
   Genes: WP_087016354.1 or WP_087016425.1 or WP_087026825.1

45. Maltohexaose transport via ABC system
   ATP [cytosol] + H2O [cytosol] + Maltohexaose [extracellular space] → ADP [cytosol] + H+ [cytosol] + Maltohexaose [cytosol] + Phosphate [cytosol]

46. D-mannose transport via PEP:Pyr PTS
   Phosphoenolpyruvate [cytosol] + D-Mannose [extracellular space] → D-Mannose 6-phosphate [cytosol] + Pyruvate [cytosol]
   Genes: WP_087018500.1

47. Mannotetraose transport via ABC transporter
   ATP [cytosol] + H2O [cytosol] + Mannotetraose [extracellular space] → ADP [cytosol] + H+ [cytosol] + Phosphate [cytosol] + Mannotetraose [cytosol]

48. L-methionine transport via ABC system
   ATP [cytosol] + H2O [cytosol] + L-Methionine [extracellular space] → ADP [cytosol] + H+ [cytosol] + L-Methionine [cytosol] + Phosphate [cytosol]
   Genes: WP_087019185.1 and WP_087019187.1 and WP_087019189.1

49. Magnesium transport in/out via permease (no H+)
   Magnesium [extracellular space] → Magnesium [cytosol]
   Genes: WP_087016804.1

50. Manganese transport in via proton symport
   H+ [extracellular space] + Mn2+ [extracellular space] → H+ [cytosol] + Mn2+ [cytosol]

51. Methanesulfonate transport via ABC system
   ATP [cytosol] + H2O [cytosol] + Methanesulfonate [extracellular space] → ADP [cytosol] + H+ [cytosol] + Methanesulfonate [cytosol] + Phosphate [cytosol]
   Genes: WP_087018992.1 and WP_087020046.1 and WP_087020049.1

52. NADH: quinone oxidoreductas, NQR-type
   4 H+ [cytosol] + Sodium [cytosol] + Nicotinamide adenine dinucleotide - reduced [cytosol] + Ubiquinone-8 [cytosol] → Nicotinamide adenine dinucleotide [cytosol] + Ubiquinol-8 [cytosol] + 3 H+ [periplasm] + Sodium [periplasm]
   Genes: WP_087024298.1 and WP_087024300.1 and WP_087024302.1 and WP_087024304.1 and WP_087024306.1 and WP_087024308.1

53. Sodium proton antiporter (H:NA is 2)
   Sodium [cytosol] + 2 H+ [extracellular space] → 2 H+ [cytosol] + Sodium [extracellular space]
   Genes: WP_087016365.1 or WP_087022627.1

54. Ammonia ireversible transport (periplasm)
   H+ [periplasm] + Ammonium [periplasm] → H+ [cytosol] + Ammonium [cytosol]
   Genes: WP_087016550.1

55. Octadecanoate transport via proton symport
   H+ [extracellular space] + Octadecanoate (n-C18:0) [extracellular space] → H+ [cytosol] + Octadecanoate (n-C18:0) [cytosol]
   Genes: WP_087017263.1

56. Octadecanoate transport via proton symport
   H+ [periplasm] + Octadecanoate (n-C18:0) [periplasm] → H+ [cytosol] + Octadecanoate (n-C18:0) [cytosol]
   Genes: WP_087021426.1

57. Octadecenoate transport via proton symport
   H+ [periplasm] + Octadecenoate (n-C18:1) [periplasm] → H+ [cytosol] + Octadecenoate (n-C18:1) [cytosol]
   Genes: WP_087021426.1

58. Phosphate transport via ABC system, EC 3.6.3.27
   ATP [cytosol] + H2O [cytosol] + Phosphate [extracellular space] → ADP [cytosol] + H+ [cytosol] + 2 Phosphate [cytosol]
   Genes: WP_087018581.1 or (WP_087018577.1 and WP_087018579.1 and WP_087018581.1 and WP_087021667.1)

59. Phosphate transport in/out via three Na+ symporter
   3 Sodium [extracellular space] + Phosphate [extracellular space] → 3 Sodium [cytosol] + Phosphate [cytosol]
   Genes: WP_087016364.1

60. L-proline transport via ABC system
   ATP [cytosol] + H2O [cytosol] + L-Proline [extracellular space] → ADP [cytosol] + H+ [cytosol] + Phosphate [cytosol] + L-Proline [cytosol]
   Genes: WP_087025029.1 and WP_087025031.1 and WP_087025033.1

61. Putrescine transport via ABC system, EC 3.6.3.31
   ATP [cytosol] + H2O [cytosol] + Putrescine [extracellular space] → ADP [cytosol] + H+ [cytosol] + Phosphate [cytosol] + Putrescine [cytosol]
   Genes: WP_087025503.1 and WP_087025505.1 and WP_087025508.1 and WP_087025511.1

62. D ribose transport out via ABC system
   ATP [cytosol] + H2O [cytosol] + D-Ribose [cytosol] → ADP [cytosol] + H+ [cytosol] + Phosphate [cytosol] + D-Ribose [extracellular space]

63. Ferredoxin:NAD oxidoreductase ( 2 protons traslocation)
   3 H+ [cytosol] + Nicotinamide adenine dinucleotide [cytosol] + Ferredoxin (reduced form 4:2) [cytosol] → Nicotinamide adenine dinucleotide - reduced [cytosol] + 2 H+ [extracellular space] + Ferredoxin (oxidized form 4:2) [cytosol]
   Genes: WP_087016320.1 and WP_087016322.1 and WP_087016324.1 and WP_087016326.1 and WP_087016343.1 and WP_087016345.1

64. L serine reversible transport via proton symport
   H+ [extracellular space] + L-Serine [extracellular space] ⇌ H+ [cytosol] + L-Serine [cytosol]
   Genes: WP_087017464.1

65. Sulfate transport in via proton symport
   H+ [extracellular space] + Sulfate [extracellular space] → H+ [cytosol] + Sulfate [cytosol]
   Genes: WP_087021121.1

66. Spermidine transport via ABC system, EC 3.6.3.31
   ATP [cytosol] + H2O [cytosol] + Spermidine [extracellular space] → ADP [cytosol] + H+ [cytosol] + Phosphate [cytosol] + Spermidine [cytosol]
   Genes: WP_087025503.1 and WP_087025505.1 and WP_087025508.1 and WP_087025511.1

67. Sulfur diffusion
   Sulfur [extracellular space] ⇌ Sulfur [cytosol]
   Genes: none (spontaneous)

68. Succinate efflux via proton symport
   H+ [cytosol] + Succinate [cytosol] → H+ [extracellular space] + Succinate [extracellular space]
   Genes: WP_087022363.1

69. Taurine transport via ABC system, EC 3.6.3.36
   ATP [cytosol] + H2O [cytosol] + Taurine [extracellular space] → ADP [cytosol] + H+ [cytosol] + Phosphate [cytosol] + Taurine [cytosol]
   Genes: WP_087018992.1 and WP_087020046.1 and WP_087020049.1

70. Thiamine transport via ABC system
   ATP [cytosol] + H2O [cytosol] + Thiamin [extracellular space] → ADP [cytosol] + H+ [cytosol] + Phosphate [cytosol] + Thiamin [cytosol]
   Genes: WP_087025318.1 and WP_087025320.1 and WP_087025323.1

71. Thymidine transport in via proton symport
   H+ [extracellular space] + Thymidine [extracellular space] → H+ [cytosol] + Thymidine [cytosol]
   Genes: WP_087021932.1

72. Tetradecanoate transport via proton symport
   H+ [extracellular space] + Tetradecanoate (n-C14:0) [extracellular space] → H+ [cytosol] + Tetradecanoate (n-C14:0) [cytosol]
   Genes: WP_087017263.1

73. L tyrosine reversible transport via proton symport
   H+ [extracellular space] + L-Tyrosine [extracellular space] ⇌ H+ [cytosol] + L-Tyrosine [cytosol]
   Genes: WP_087020006.1

74. Uracil transport in via proton symport
   H+ [extracellular space] + Uracil [extracellular space] → H+ [cytosol] + Uracil [cytosol]
   Genes: WP_087019454.1

75. L valine reversible transport via proton symport
   H+ [extracellular space] + L-Valine [extracellular space] ⇌ H+ [cytosol] + L-Valine [cytosol]
   Genes: WP_087016349.1

76. D-xylose transport via ABC system
   ATP [cytosol] + H2O [cytosol] + D-Xylose [extracellular space] → ADP [cytosol] + H+ [cytosol] + Phosphate [cytosol] + D-Xylose [cytosol]
   Genes: WP_087024796.1 and WP_087024798.1 and WP_087024800.1 and WP_087025187.1 and WP_087025189.1

77. Oligo-xylan ABC transport
   ATP [cytosol] + H2O [cytosol] + Xylan (4 backbone units, 1 glcur side chain) [extracellular space] → ADP [cytosol] + H+ [cytosol] + Phosphate [cytosol] + Xylan (4 backbone units, 1 glcur side chain) [cytosol]
   Genes: WP_087024796.1 and WP_087024798.1 and WP_087024800.1 and WP_087025187.1 and WP_087025189.1

78. Formate transport in via proton symport
   Formate [extracellular space] + H+ [extracellular space] → Formate [cytosol] + H+ [cytosol]
   Genes: WP_087016876.1 or WP_087017158.1

79. Formate transport via diffusion
   Formate [cytosol] → Formate [extracellular space]
   Genes: WP_087016876.1

Subsystem: Transport